Biotin biosynthesis in Tamilnaduibacter salinus

Class: Cofactor biosynthesis. Proteins placed by automatic annotation (unreviewed entries).

Sub-pathway: 7,8-diaminononanoate from 8-amino-7-oxononanoate (SAM route)
Step 1 of 1: adenosylmethionine--8-amino-7-oxononanoate transaminase (EC 2.6.1.62). Genes: bioA (CF392_05360, A0A2A2I679)
  (8S)-8-amino-7-oxononanoate + S-adenosyl-L-methionine = S-adenosyl-4-methylsulfanyl-2-oxobutanoate + (7R,8S)-7,8-diammoniononanoate [RHEA:16861]

Sub-pathway: biotin from 7,8-diaminononanoate
Step 2 of 2: biotin synthase (EC 2.8.1.6). Genes: bioB (CF392_15670, A0A2A2HZ08)
  (4R,5S)-dethiobiotin + (sulfur carrier)-SH + 2 reduced [2Fe-2S]-[ferredoxin] + 2 S-adenosyl-L-methionine = (sulfur carrier)-H + biotin + 2 5'-deoxyadenosine + 2 L-methionine + 2 oxidized [2Fe-2S]-[ferredoxin] [RHEA:22060]

Not placed at a step:
Member: malonyl-[acyl-carrier protein] O-methyltransferase (EC 2.1.1.197). Genes: bioC (CF392_06265, A0A2A2I5E2)
  malonyl-[ACP] + S-adenosyl-L-methionine = malonyl-[ACP] methyl ester + S-adenosyl-L-homocysteine [RHEA:17105]
